gluconeogenesis I in Schizocladia ischiensis
Subsystem of phaeogem Schizocladia ischiensis, a genome-scale metabolic model of Schizocladia ischiensis. It holds 12 reactions and 67 genes.

1. (S)-Malate:NADP+ oxidoreductase(oxaloacetate-decarboxylating) (1.1.1.39-RXN)
   (S)-malate + NAD+ → NADH + pyruvate + CO2  (cytosol)
   Genes: (S_ischiensis_contig2_5588_1) or (S_ischiensis_contig13_3106_1) or (S_ischiensis_contig86_20199_1) or (S_ischiensis_contig52_14966_1)

2. 2-Phospho-D-glycerate hydro-lyase (2PGADEHYDRAT-RXN)
   2-phospho-D-glycerate ⇌ phosphoenolpyruvate + H2O  (cytosol)
   Genes: (S_ischiensis_contig1_610_1) or (S_ischiensis_contig10_1634_1) or (S_ischiensis_contig10_1634_1 and S_ischiensis_contig1_610_1)

3. ATP:oxaloacetate carboxy-lyase (transphosphorylating) (PEPCARBOXYKIN-RXN)
   oxaloacetate + ATP ⇌ CO2 + phosphoenolpyruvate + ADP  (cytosol)
   Genes: S_ischiensis_contig14_3307_1

4. 2-Phospho-D-glycerate 2,3-phosphomutase (3PGAREARR-RXN)
   2-phospho-D-glycerate ⇌ 3-phospho-D-glycerate  (cytosol)
   Genes: (S_ischiensis_contig3_9369_1) or (S_ischiensis_contig24_7584_1) or (S_ischiensis_contig56_15667_1) or (S_ischiensis_contig78_19143_1) or (S_ischiensis_contig71_18492_1) or (S_ischiensis_contig49_13891_1) or (S_ischiensis_contig21_6406_1) or (S_ischiensis_contig87_20241_1) or (S_ischiensis_contig3_8999_1) or (S_ischiensis_contig1_750_1)

5. ATP:3-phospho-D-glycerate 1-phosphotransferase (PHOSGLYPHOS-RXN)
   3-phospho-D-glycerate + ATP ⇌ 3-phospho-D-glyceroyl phosphate + ADP  (cytosol)
   Genes: (S_ischiensis_contig105_1848_1 and S_ischiensis_contig38_11646_1) or (S_ischiensis_contig1_1027_1 and S_ischiensis_contig1_93_1) or (S_ischiensis_contig9_20834_1) or (S_ischiensis_contig38_11646_1) or (S_ischiensis_contig105_1848_1) or (S_ischiensis_contig1_93_1) or (S_ischiensis_contig24_7540_1) or (S_ischiensis_contig1_1027_1) or (S_ischiensis_contig62_17056_1) or (S_ischiensis_contig24_7539_1) or (S_ischiensis_contig2_5182_1) or (S_ischiensis_contig24_7539_1 and S_ischiensis_contig24_7540_1) or (S_ischiensis_contig3_9115_1 and S_ischiensis_contig78_19127_1)

6. D-Glyceraldehyde-3-phosphate:NAD+ oxidoreductase(phosphorylating) (GAPOXNPHOSPHN-RXN)
   D-glyceraldehyde 3-phosphate + phosphate + NAD+ ⇌ H+ + 3-phospho-D-glyceroyl phosphate + NADH  (cytosol)
   Genes: (S_ischiensis_contig28_8547_1) or (S_ischiensis_contig28_8585_1) or (S_ischiensis_contig26_8070_1) or (S_ischiensis_contig14_3355_1) or (S_ischiensis_contig41_12563_1) or (S_ischiensis_contig108_1924_1)

7. 1,6-Diphosphofructose aldolase (F16ALDOLASE-RXN)
   β-D-fructofuranose 1,6-bisphosphate ⇌ D-glyceraldehyde 3-phosphate + glycerone phosphate  (cytosol)
   Genes: (S_ischiensis_contig67_17616_1) or (S_ischiensis_contig58_16006_1) or (S_ischiensis_contig10_1315_1) or (S_ischiensis_contig4_11998_1) or (S_ischiensis_contig6_16284_1) or (S_ischiensis_contig12_2699_1) or (S_ischiensis_contig84_20082_1) or (S_ischiensis_contig18_4762_1) or (S_ischiensis_contig15_3563_1 and S_ischiensis_contig31_9866_1)

8. D-Glyceraldehyde-3-phosphate ketol-isomerase (TRIOSEPISOMERIZATION-RXN)
   D-glyceraldehyde 3-phosphate ⇌ glycerone phosphate  (cytosol)
   Genes: (S_ischiensis_contig21_6414_1) or (S_ischiensis_contig7_18339_1) or (S_ischiensis_contig28_8585_1) or (S_ischiensis_contig108_1923_1) or (S_ischiensis_contig71_18526_1) or (S_ischiensis_contig105_1848_1 and S_ischiensis_contig38_11646_1) or (S_ischiensis_contig108_1924_1) or (S_ischiensis_contig21_6414_1 and S_ischiensis_contig108_1923_1) or (S_ischiensis_contig1_1027_1 and S_ischiensis_contig1_93_1)

9. D-fructose 1,6-diphosphatase (F16BDEPHOS-RXN)
   β-D-fructofuranose 1,6-bisphosphate + H2O → β-D-fructofuranose 6-phosphate + phosphate  (cytosol)
   Genes: (S_ischiensis_contig8_19731_1) or (S_ischiensis_contig9_20634_1) or (S_ischiensis_contig53_15081_1) or (S_ischiensis_contig27_8338_1) or (S_ischiensis_contig33_10509_1 and S_ischiensis_contig23_6982_1) or (S_ischiensis_contig18_4852_1) or (S_ischiensis_contig9_20634_1 and S_ischiensis_contig53_15081_1 and S_ischiensis_contig33_10509_1 and S_ischiensis_contig23_6982_1)

10. beta-D-Glucose 6-phosphate ketol-isomerase (PGLUCISOM-RXN)
   α-D-glucose 6-phosphate ⇌ β-D-fructofuranose 6-phosphate  (cytosol)
   Genes: (S_ischiensis_contig13_2923_1) or (S_ischiensis_contig10_1363_1) or (S_ischiensis_contig31_9927_1 and S_ischiensis_contig31_9928_1) or (S_ischiensis_contig31_9927_1)

11. (S)-malate:NAD+ oxidoreductase (MALATE-DEH-RXN)
   (S)-malate + NAD+ ⇌ oxaloacetate + NADH + H+  (cytosol)
   Genes: (S_ischiensis_contig1_869_1) or (S_ischiensis_contig4_12141_1) or (S_ischiensis_contig21_6464_1) or (S_ischiensis_contig49_13976_1) or (S_ischiensis_contig38_11548_1) or (S_ischiensis_contig21_6464_1 and S_ischiensis_contig1_869_1) or (S_ischiensis_contig4_12033_1)

12. (S)-Malate:NADP+ oxidoreductase(oxaloacetate-decarboxylating) (MALIC-NADP-RXN)
   (S)-malate + NADP+ → pyruvate + CO2 + NADPH  (cytosol)
   Genes: (S_ischiensis_contig2_5588_1) or (S_ischiensis_contig86_20199_1) or (S_ischiensis_contig13_3106_1) or (S_ischiensis_contig63_17126_1) or (S_ischiensis_contig24_7390_1) or (S_ischiensis_contig52_14966_1)

Genes: S_ischiensis_contig2_5588_1, S_ischiensis_contig13_3106_1, S_ischiensis_contig86_20199_1, S_ischiensis_contig52_14966_1, S_ischiensis_contig1_610_1, S_ischiensis_contig10_1634_1, S_ischiensis_contig3_9369_1, S_ischiensis_contig24_7584_1, S_ischiensis_contig56_15667_1, S_ischiensis_contig78_19143_1, S_ischiensis_contig71_18492_1, S_ischiensis_contig49_13891_1, S_ischiensis_contig21_6406_1, S_ischiensis_contig87_20241_1, S_ischiensis_contig3_8999_1, S_ischiensis_contig1_750_1, S_ischiensis_contig67_17616_1, S_ischiensis_contig58_16006_1, S_ischiensis_contig10_1315_1, S_ischiensis_contig4_11998_1, S_ischiensis_contig6_16284_1, S_ischiensis_contig12_2699_1, S_ischiensis_contig84_20082_1, S_ischiensis_contig18_4762_1, S_ischiensis_contig15_3563_1, S_ischiensis_contig31_9866_1, S_ischiensis_contig8_19731_1, S_ischiensis_contig9_20634_1, S_ischiensis_contig53_15081_1, S_ischiensis_contig27_8338_1, S_ischiensis_contig33_10509_1, S_ischiensis_contig23_6982_1, S_ischiensis_contig18_4852_1, S_ischiensis_contig28_8547_1, S_ischiensis_contig28_8585_1, S_ischiensis_contig26_8070_1, S_ischiensis_contig14_3355_1, S_ischiensis_contig41_12563_1, S_ischiensis_contig108_1924_1, S_ischiensis_contig1_869_1, S_ischiensis_contig4_12141_1, S_ischiensis_contig21_6464_1, S_ischiensis_contig49_13976_1, S_ischiensis_contig38_11548_1, S_ischiensis_contig4_12033_1, S_ischiensis_contig63_17126_1, S_ischiensis_contig24_7390_1, S_ischiensis_contig14_3307_1, S_ischiensis_contig13_2923_1, S_ischiensis_contig10_1363_1, S_ischiensis_contig31_9927_1, S_ischiensis_contig31_9928_1, S_ischiensis_contig105_1848_1, S_ischiensis_contig38_11646_1, S_ischiensis_contig1_1027_1, S_ischiensis_contig1_93_1, S_ischiensis_contig9_20834_1, S_ischiensis_contig24_7540_1, S_ischiensis_contig62_17056_1, S_ischiensis_contig24_7539_1, S_ischiensis_contig2_5182_1, S_ischiensis_contig3_9115_1, S_ischiensis_contig78_19127_1, S_ischiensis_contig21_6414_1, S_ischiensis_contig7_18339_1, S_ischiensis_contig108_1923_1, S_ischiensis_contig71_18526_1